Molecular pathway for oxidative stress
Organism: Mus musculus. WikiPathways WP5477.
This pathway was inferred from Homo sapiens pathway WP5477.gpml (WP5477_r135819) with a 91.0% conversion rate.
Classified as: signaling pathway; oxidative stress response pathway

Oxidative stress occurs when there is an imbalance of free radicals and antioxidants in the body, resulting in too many free radicals and not enough antioxidants. This excess of free radicals can damage the body's cells and tissues.

How the pathway is wired (the order is not curated; it follows the arrows of the diagram):
1. (Aerobic cell metabolism, Inflammation, Environmental contaminants, Radiation protective agents) -> Reactive oxigen species
2. Reactive oxigen species -> Redox sensetive kinases, transcription factors & receptors
3. Reactive oxigen species -> Ikbkg
4. Reactive oxigen species -| Pten
5. Reactive oxigen species -> Akt1 {P}
6. Reactive oxigen species -> Atr
7. Redox sensetive kinases, transcription factors & receptors => Map3k5
8. Redox sensetive kinases, transcription factors & receptors -> Ikbkg
9. Redox sensetive kinases, transcription factors & receptors -> Pik3ca
10. Redox sensetive kinases, transcription factors & receptors -> Atr
11. Map3k5 -> Ikbkg
12. Map3k5 -> Map2k4
13. Map3k5 -> Map2k3
14. Map2k4 -> Mapk8
15. Mapk8 -> Nfkb1
16. Mapk8 -> Sirt1
17. Mapk8 -> Foxo1
18. Mapk8 -> Atf2
19. Mapk8 -> Trp53
20. Mapk8 -> Fos
21. Sirt1 -> Anti-oxidants
22. Anti-oxidants -| Reactive oxigen species
23. Anti-oxidants is linked to Nrf1
24. Foxo1 -> Anti-oxidants
25. Atf2 -> (Cell-cycle progression, Apoptosis, Differentiation, Inflammation)
26. Trp53 -> Trp53 {P} (catalysed by Chek1; inhibited by Mdm2)
27. Trp53 {P} -> Cdkn1a
28. Cdkn1a -| (Ccne1, Cdk2)
29. (Ccne1, Cdk2) -> Cell-cycle progression
30. Fos -> (Cell-cycle progression, Apoptosis, Differentiation, Inflammation)
31. Map2k3 -> Mapk14
32. Mapk14 -> Rps6ka5
33. Rps6ka5 -> Atf2
34. Rps6ka5 -> Creb1
35. Creb1 -> (Cell-cycle progression, Apoptosis, Differentiation, Inflammation)
36. Pik3ca -> Pip {P}
37. Pip {P} -> Ipcef1
38. Ipcef1 -> Pip {P} (catalysed by Pten)
39. Atr -> Chek1
40. Pten -> Akt1 {P}
41. Akt1 {P} -| Tsc1
42. Akt1 {P} -> Cell-cycle progression
43. 2xKeap1:Cul3:Nfe2l2 complex -> Keap1:Cul3:Nfe2l2 {U} complex (inhibited by Reactive oxigen species, Cdkn1a)
44. Nfe2l2 -> Nfkb1
45. Nfe2l2 -> Anti-oxidants
46. Nfe2l2 -> Mdm2
47. Nfe2l2 {U} -> NRF2 degradation
48. Nfkb1 -> Nfkb1
49. Ikbkb -> IkB ubiquitination {P} (catalysed by Ikbkg)
50. Nox1:Nfkb1 complex => Anrti-apoptotic gene activation
51. Nox1:Nfkb1 complex -> Inflammation
52. Anrti-apoptotic gene activation is linked to (Bcl2, Bcl2l1, c-IAP)
53. Inflammation is linked to (Icam1, Il1a, IL-8, Ptgs2, Il6, Tnf, Nos2)
54. Rheb -> Rheb {GTP} (catalysed by Tsc1)
55. Rheb {GTP} -> Mtor
56. Mtor -> (Angiogenesis, Migration/invasion)
57. Mtor -> Cell-cycle progression

Also drawn, without a connecting line: Keap1

Members (48): Foxo1, Bcl2, Rps6ka5, Tsc1, Atf2, Fos, Pik3ca, Nqo1, Ccne1, Cat, Mapk8, Icam1, Nfkb1, Il1a, Ikbkb, Keap1, Trp53, Nox1, Sirt1, Gsx1, Cul3, Cdk2, Atr, Nfe2l2, Bcl2l1, Map3k5, Pten, Akt1, Hmox1, Ipcef1, Ptgs2, Ikbkg, Pink1, Il6, Chek1, Cdkn1a, Rheb, Map2k4, Mdm2, Map2k3, Pip, Creb1, Nrf1, Mapk14, Tnf, Sod2, Mtor, Nos2

Compounds: Reactive oxigen species

References:
- Ryoichi HAYAKAWA et al. (2012) Therapeutic targets in the ASK1-dependent stress signaling pathways NCBI. PMID 23060232
- Yong Son et al. (2013) Reactive oxygen species in the activation of MAP kinases NIH. PMID 23849857
- Brittney Joy-Anne Foo et al. (2021) Interplay between Mitochondrial Metabolism and Cellular Redox State Dictates Cancer Cell Survival ResearchGate. PMID 34777681
- Silvia Trombetti et al. (2021) Oxidative Stress and ROS-Mediated Signaling in Leukemia: Novel Promising Perspectives to Eradicate Chemoresistant Cells in Myeloid Leukemia ResearchGate. PMID 33671113
- Michael J Morgan et al. (2011) Crosstalk of reactive oxygen species and NF-κB signaling Nature. PMID 21187859
- Danfeng Xue et al. (2020) Emerging role of NRF2 in ROS-mediated tumor chemoresistance Elsevier. PMID 32858502
- Lakhan Kma et al. (2021) The interplay of ROS and the PI3K/Akt pathway in autophagy regulation Wiley. PMID 33442914
- Shuya Kasai et al. (2020) Regulation of Nrf2 by Mitochondrial Reactive Oxygen Species in Physiology and Pathology MDPI. PMID 32079324
- Mira Hammad et al. (2023) Pathogenic and Non-Pathogenic Cells: A Possible General Mechanism of Resistance to Therapy MDPI. PMID 37507911
- Anuradha Kirtonia et al. (2020) The multifaceted role of reactive oxygen species in tumorigenesis ResearchGate. PMID 32358622